Pyrimidine biosynthesis in Clavibacter michiganensis sub sepedonicus ATCC 33113

Genome GCF_000069225.1 (Actinomycetota); 9 of 10 orthologous groups present.

- PyrB, Asparta (COG0540; Hte carbamoyltransferase, catalytic subunit): CMS_RS10055 (WP_012299355.1, 318 aa)
- AllB, Dihydroorotase (COG0044; EC 3.5.2.3): CMS_RS10050 (WP_012299354.1, 463 aa)
- PyrD, Dihydroorotate dehydrogenase (COG0167; EC 1.3.5.2): CMS_RS06855 (WP_041464496.1, 344 aa)
- PyrE, Orotate phosphoribosyltransferase (COG0461; EC 2.4.2.10): CMS_RS01180 (WP_012297711.1, 184 aa)
- PyrF, Orotidine-5'-phosphate decarboxylase (COG0284; EC 4.1.1.23): CMS_RS10030 (WP_012299350.1, 297 aa)
- Adk, Adenylate kinase (COG0563; EC 2.7.4.3): CMS_RS01515 (WP_012297767.1, 200 aa), CMS_RS04255 (WP_012298270.1, 202 aa)
- PyrH, Uridylate kinase (COG0528; EC 2.7.4.22): CMS_RS03895 (WP_012298201.1, 238 aa)
- Ndk, Nucleoside diphosphate kinase (COG0105; EC 2.7.4.6): CMS_RS09030 (WP_012299165.1, 139 aa)
- PyrG, CTP synthase (UTP-ammonia lyase) (COG0504; EC 6.3.4.2): CMS_RS06190 (WP_174270093.1, 564 aa)
Not found in this genome: PyrC (COG0418)
